Beta-ketoadipate pathway in Nocardioides luteus

Class: Aromatic compound metabolism. Proteins placed by automatic annotation (unreviewed entries).

Sub-pathway: 5-oxo-4,5-dihydro-2-furylacetate from catechol
Step 3 of 3: muconolactone Delta-isomerase (EC 5.3.3.4). Genes: UG56_010950 (A0A1J4N709)
  (S)-muconolactone = (4,5-dihydro-5-oxofuran-2-yl)-acetate [RHEA:12348]
